Organism: Dendronalium phyllosphericum CENA369. Proteins placed by automatic annotation (unreviewed entries).

Sub-pathway: D-glyceraldehyde 3-phosphate and acetaldehyde from 2-deoxy-alpha-D-ribose 1-phosphate
Step 2 of 2: deoxyribose-phosphate aldolase (EC 4.1.2.4). Genes: deoC (I8752_23690, A0A8J7IAN4)
  2-deoxy-D-ribose 5-phosphate = D-glyceraldehyde 3-phosphate + acetaldehyde [RHEA:12821]

Pathway: 2-deoxy-D-ribose 1-phosphate degradation (carbohydrate degradation) in Dendronalium phyllosphericum CENA369.
